Pseudomonas syringae pv. actinidiae ICMP 9853

Carbohydrate-active enzymes of this genome, by CAZy family (locus or protein name [GenBank protein]).
Taxonomy ID: 1104678
Lineage: cellular organisms; Bacteria; Pseudomonadati; Pseudomonadota; Gammaproteobacteria; Pseudomonadales; Pseudomonadaceae; Pseudomonas; Pseudomonas syringae group; Pseudomonas syringae group genomosp. 1; Pseudomonas syringae; Pseudomonas syringae group pathovars incertae sedis; Pseudomonas syringae pv. actinidiae
Glycoside Hydrolases (GH) in 49 proteins; GlycosylTransferases (GT) in 46 proteins; Polysaccharide Lyases (PL) in 6 proteins; Carbohydrate Esterases (CE) in 2 proteins; Carbohydrate-Binding Modules (CBM) in 8 proteins

GH1
  JN853_14850 (fragment) [AQL37602.1]
GH3
  JN853_11600 [AQL37027.1]
  JN853_07145 [AQL36254.1]
  JN853_10480 [AQL36830.1]
  JN853_16570 [AQL37903.1]
GH5
  JN853_02265 [AQL40392.1]
GH8
  JN853_06040 (fragment) [AQL36058.1]
GH13
  JN853_13725 [AQL37410.1]
  JN853_13720 [AQL37409.1]
  JN853_15165 [AQL37659.1]
GH15
  JN853_16300 [AQL37856.1]
  JN853_17805 [AQL38110.1]
GH17+GT2
  JN853_08915 [AQL36554.1]
GH18+CBM12
  JN853_01000 [AQL35209.1]
GH19
  JN853_02290 [AQL35425.1]
  JN853_10700 [AQL36869.1]
  JN853_19060 [AQL38327.1]
  JN853_28860 [AQL40027.1]
GH23
  JN853_18045 [AQL38147.1]
  JN853_13115 [AQL37300.1]
  JN853_08570 [AQL36488.1]
  JN853_23585 [AQL39096.1]
  JN853_11480 [AQL37007.1]
GH23+CBM50+CBM50+CBM50
  JN853_10375 [AQL36812.1]
GH25
  JN853_30870 [AQL40740.1]
GH28
  JN853_21765 [AQL38786.1]
GH32
  JN853_04780 [AQL35860.1]
GH33
  JN853_20130 [AQL38521.1]
GH39
  JN853_29895 [AQL40210.1]
  JN853_11420 [AQL36995.1]
GH68
  JN853_20875 [AQL38642.1]
  JN853_30890 [AQL40743.1]
  JN853_30080 [AQL40241.1]
GH73
  JN853_19825 [AQL38465.1]
GH77
  JN853_16340 [AQL37863.1]
GH102
  JN853_06020 [AQL40437.1]
GH103
  JN853_26660 [AQL40665.1]
  JN853_26620 [AQL39651.1]
GH128
  JN853_16555 [AQL40542.1]
GH186
  JN853_29885 (MdoD) [AQL40208.1]
  JN853_18820 [AQL38284.1]
  JN853_04175 [AQL40413.1]
GHnc
  JN853_15595 [AQL37736.1]
  JN853_04640 (fragment) [AQL35836.1]
  JN853_09685 [AQL36695.1]
  JN853_26655 [AQL39657.1]
GT2
  JN853_06325 [AQL36110.1]
  JN853_04515 [AQL35815.1]
  JN853_11925 [AQL37084.1]
  JN853_14725 [AQL37578.1]
  JN853_06030 [AQL36056.1]
  JN853_06405 [AQL36122.1]
  JN853_11905 [AQL37080.1]
  JN853_23840 [AQL39143.1]
  JN853_14185 [AQL37491.1]
  JN853_04180 [AQL35749.1]
  JN853_19805 [AQL38461.1]
  JN853_06410 [AQL36123.1]
  JN853_24345 [AQL39240.1]
GT2+GT2
  JN853_19810 [AQL38462.1]
  JN853_20020 [AQL38501.1]
GT4
  JN853_11425 [AQL36996.1]
  JN853_06280 [AQL40439.1]
  JN853_27580 [AQL39817.1]
  JN853_27615 [AQL39824.1]
  JN853_11890 [AQL37077.1]
  JN853_11415 [AQL36994.1]
  JN853_06875 [AQL36205.1]
  JN853_06445 [AQL36130.1]
  JN853_11410 [AQL36993.1]
  JN853_11900 [AQL37079.1]
  JN853_11895 [AQL37078.1]
GT4+GT4
  JN853_06310 [AQL36107.1]
GT5
  JN853_16330 [AQL37861.1]
GT9
  JN853_27620 [AQL39825.1]
  JN853_27625 [AQL39826.1]
GT19
  JN853_09035 [AQL36578.1]
GT28
  JN853_24960 [AQL39356.1]
GT30
  JN853_27515 [AQL39806.1]
GT35
  JN853_04160 [AQL35746.1]
GT51
  JN853_00550 [AQL35130.1]
  JN853_05770 [AQL36014.1]
  JN853_04325 [AQL35778.1]
GT73
  JN853_13755 [AQL37416.1]
GT83
  JN853_14740 [AQL37581.1]
GT104
  JN853_09300 [AQL40478.1]
GT119
  JN853_24965 [AQL39357.1]
  JN853_26665 [AQL40664.1]
GT138
  JN853_05120 [AQL35902.1]
GTnc
  JN853_16375 [AQL37869.1]
  JN853_13435 [AQL37356.1]
PL1
  JN853_23085 [AQL39005.1]
  JN853_07185 [AQL36261.1]
PL3
  JN853_23610 [AQL39100.1]
PL5
  JN853_24375 (AlgL) [AQL39246.1]
PL7
  JN853_27690 [AQL39838.1]
  JN853_11070 [AQL36931.1]
CE4
  JN853_20735 [AQL38619.1]
CE11
  JN853_24930 [AQL39350.1]
CBM48+GH13
  JN853_16355 [AQL37865.1]
  JN853_13730 [AQL37411.1]
  JN853_16335 [AQL37862.1]
CBM50
  JN853_01425 [AQL35282.1]
  JN853_09120 [AQL36594.1]
  JN853_27355 [AQL40673.1]